Pathway: Cyanoamino acid metabolism - Roseobacter fucihabitans
KEGG pathway rfu00460
Organism: Roseobacter fucihabitans (Prokaryotes > Bacteria > Alphaproteobacteria > Roseobacter)
Projected from a reference pathway through KEGG orthologs, so not all of it need apply to this organism.
Class: Metabolism > Metabolism of other amino acids

Reactions
* Formamide => Ammonia. Formamide + H2O <=> Formate + Ammonia (R00524, EC 3.5.1.49). Catalysed by formamidase: fmdA (ROLI_031310).
* 3-Cyano-L-alanine => gamma-Glutamyl-beta-cyanoalanine. 3-Cyano-L-alanine + L-Glutamate <=> gamma-Glutamyl-beta-cyanoalanine + H2O (R03970, EC 2.3.2.2). Catalysed by gamma-glutamyltranspeptidase / glutathione hydrolase: ywrD_1 (ROLI_003420), ggt (ROLI_032940), ywrD_2 (ROLI_035000).
* 3-Aminopropiononitrile => gamma-Glutamyl-beta-aminopropiononitrile. 3-Aminopropiononitrile + L-Glutamate <=> gamma-Glutamyl-beta-aminopropiononitrile + H2O (R03971, EC 2.3.2.2). Catalysed by gamma-glutamyltranspeptidase / glutathione hydrolase: ywrD_1, ggt, ywrD_2.
* Dhurrin => (S)-4-Hydroxymandelonitrile. Dhurrin + H2O <=> (S)-4-Hydroxymandelonitrile + beta-D-Glucose (R10035, EC 3.2.1.21). Catalysed by beta-glucosidase: bglA (ROLI_028500).
* Glycine <=> L-Serine. 5,10-Methylenetetrahydrofolate + Glycine + H2O <=> Tetrahydrofolate + L-Serine (R00945, EC 2.1.2.1). Catalysed by glycine hydroxymethyltransferase: glyA2_1 (ROLI_001130), glyA2_2 (ROLI_032670).
* Prunasin => Mandelonitrile. Prunasin + H2O <=> Mandelonitrile + D-Glucose (R02558, EC 3.2.1.21). Catalysed by beta-glucosidase: bglA.
* Amygdalin => Prunasin. Prunasin + D-Glucose <=> Amygdalin + H2O (R02985, EC 3.2.1.21). Catalysed by beta-glucosidase: bglA.
* Lotaustralin => (2R)-2-Hydroxy-2-methylbutanenitrile. Lotaustralin + H2O <=> (2R)-2-Hydroxy-2-methylbutanenitrile + beta-D-Glucose (R10039, EC 3.2.1.21). Catalysed by beta-glucosidase: bglA.
* Linamarin => Acetone cyanohydrin. Linamarin + H2O <=> Acetone cyanohydrin + beta-D-Glucose (R10040, EC 3.2.1.21). Catalysed by beta-glucosidase: bglA.
